# Cell cycle organisation > cell cycle control > cyclin-dependent regulation > cyclin activities > cyclin (CYCD)

Organism: Selaginella moellendorffii
Source: MapMan bin assignment (PLAZA 5.0)

Genes assigned to this bin (3):
- SMO137G0349
- SMO196G0089
- SMO196G0179

Identifier: 13.1.1.1.4
Parent bin: Cell cycle organisation > cell cycle control > cyclin-dependent regulation > cyclin activities
